Glycerophospholipid metabolism in Rahnella woolbedingensis

Class: Membrane lipid metabolism. Proteins placed by automatic annotation (unreviewed entries).

Member: glycerol-3-phosphate dehydrogenase [NAD(P)(+)] (EC 1.1.1.94); glycerol-3-phosphate dehydrogenase (NAD(+)) (EC 1.1.1.8). Genes: gpsA (D6C13_12805, A0A419N8M0)
  sn-glycerol 3-phosphate + NAD(+) = dihydroxyacetone phosphate + NADH + H(+) [RHEA:11092]
  sn-glycerol 3-phosphate + NADP(+) = dihydroxyacetone phosphate + NADPH + H(+) [RHEA:11096]
